TRNA-queuosine biosynthesis in Streptococcus pneumoniae D39

Class: tRNA modification. Proteins placed by automatic annotation (unreviewed entries).

Member: preQ1 synthase (EC 1.7.1.13). Genes: queF (SPD_1568, A0A0H2ZM70)
  7-aminomethyl-7-carbaguanine + 2 NADP(+) = 7-cyano-7-carbaguanine + 2 NADPH + 3 H(+) [RHEA:13409]
